Galactose metabolism - Caminibacter mediatlanticus
KEGG pathway cmed00052
Organism: Caminibacter mediatlanticus (Prokaryotes > Bacteria > Campylobacterota > Caminibacter)
Derived from the reference map by orthology, which does not show that the pathway is active here.
Class: Metabolism > Carbohydrate metabolism

## Reactions
  UDP-alpha-D-galactose <=> UDP-glucose. UDP-glucose <=> UDP-alpha-D-galactose (R00291, EC 5.1.3.2). Catalysed by UDP-glucose 4-epimerase: galE (FE773_01665).
  D-Tagatose 6-phosphate <=> D-Tagatose 1,6-bisphosphate. D-Tagatose 6-phosphate + ATP <=> D-Tagatose 1,6-bisphosphate + ADP (R03236, EC 2.7.1.11). Catalysed by 6-phosphofructokinase 1: FE773_06015.
  D-Tagatose 6-phosphate <=> D-Tagatose 1,6-bisphosphate. CTP + D-Tagatose 6-phosphate <=> CDP + D-Tagatose 1,6-bisphosphate (R03237, EC 2.7.1.11). Catalysed by 6-phosphofructokinase 1: FE773_06015.
  D-Tagatose 6-phosphate <=> D-Tagatose 1,6-bisphosphate. UTP + D-Tagatose 6-phosphate <=> UDP + D-Tagatose 1,6-bisphosphate (R03238, EC 2.7.1.11). Catalysed by 6-phosphofructokinase 1: FE773_06015.
  D-Tagatose 6-phosphate <=> D-Tagatose 1,6-bisphosphate. ITP + D-Tagatose 6-phosphate <=> IDP + D-Tagatose 1,6-bisphosphate (R03239, EC 2.7.1.11). Catalysed by 6-phosphofructokinase 1: FE773_06015.
  D-Glucose 1-phosphate <=> UDP-glucose. UTP + D-Glucose 1-phosphate <=> Diphosphate + UDP-glucose (R00289, EC 2.7.7.9). Catalysed by UTP--glucose-1-phosphate uridylyltransferase: galU (FE773_01670).
  D-Glucose 1-phosphate <=> alpha-D-Glucose 6-phosphate (R00959, EC 5.4.2.2). Catalysed by phosphomannomutase / phosphoglucomutase: FE773_05130.
